Pathway: Cysteine and methionine metabolism - Sander lucioperca (pikeperch)
KEGG pathway sluc00270
Organism: Sander lucioperca (pikeperch) (Eukaryotes > Animals > Fishes > other Teleostei)
The steps and any description are KEGG's general ones. This genome's genes are matched to them by orthology.
Class: Metabolism > Amino acid metabolism

Cysteine and methionine are sulfur-containing amino acids. Cysteine is synthesized from serine through different pathways in different organism groups. In bacteria and plants, cysteine is converted from serine (via acetylserine) by transfer of hydrogen sulfide. In animals, methionine-derived homocysteine is used as sulfur source and its condensation product with serine (cystathionine) is converted to cysteine. Cysteine is metabolized to pyruvate in multiple routes. Methionine is an essential amino acid, which animals cannot synthesize. In bacteria and plants, methionine is synthesized from aspartate. S-Adenosylmethionine (SAM), synthesized from methionine and ATP, is a methyl group donor in many important transfer reactions including DNA methylation for regulation of gene expression. SAM may also be used to regenerate methionine in the methionine salvage pathway.

Methionine salvage pathway (module M00034, complete in this genome)
1. L-Methionine => S-Adenosyl-L-methionine. Orthophosphate + Diphosphate + S-Adenosyl-L-methionine <=> ATP + L-Methionine + H2O (R00177, EC 2.5.1.6). Catalysed by S-adenosylmethionine synthetase: mat2al (116051070), 116060942, mat1a (116054242), mat2ab (116056677), mat2b (116034891), mat2aa (116035032).
2. S-Adenosyl-L-methionine => S-Adenosylmethioninamine. S-Adenosyl-L-methionine + H+ <=> S-Adenosylmethioninamine + CO2 (R00178, EC 4.1.1.50). Catalysed by S-adenosylmethionine decarboxylase: amd1 (116040327).
3. S-Adenosylmethioninamine => 5'-Methylthioadenosine. S-Adenosylmethioninamine + Putrescine <=> 5'-Methylthioadenosine + Spermidine (R01920, EC 2.5.1.16). Catalysed by spermidine synthase: srm (116041035).
4. 5'-Methylthioadenosine => 5-Methylthio-D-ribose. Reaction R01401. No gene is listed for this step.
5. 5-Methylthio-D-ribose => S-Methyl-5-thio-D-ribose 1-phosphate. Reaction R04143. No gene is listed for this step.
Alternative to steps 4-5: 5'-Methylthioadenosine => S-Methyl-5-thio-D-ribose 1-phosphate. 5'-Methylthioadenosine + Orthophosphate <=> Adenine + S-Methyl-5-thio-D-ribose 1-phosphate (R01402, EC 2.4.2.28). Catalysed by 5'-methylthioadenosine phosphorylase: mtap (116034258); purine-nucleoside/S-methyl-5'-thioadenosine phosphorylase / adenosine deaminase: lacc1 (116046634).
6. S-Methyl-5-thio-D-ribose 1-phosphate <=> S-Methyl-5-thio-D-ribulose 1-phosphate (R04420, EC 5.3.1.23). Catalysed by methylthioribose-1-phosphate isomerase: mri1 (116042582).
7. S-Methyl-5-thio-D-ribulose 1-phosphate => 2,3-Diketo-5-methylthiopentyl-1-phosphate. S-Methyl-5-thio-D-ribulose 1-phosphate <=> 2,3-Diketo-5-methylthiopentyl-1-phosphate + H2O (R07392, EC 4.2.1.109). Catalysed by methylthioribulose-1-phosphate dehydratase: 116043434.
8. 2,3-Diketo-5-methylthiopentyl-1-phosphate => 2-Hydroxy-3-keto-5-methylthiopentenyl-1-phosphate. Reaction R07393. No gene is listed for this step.
9. 2-Hydroxy-3-keto-5-methylthiopentenyl-1-phosphate => 1,2-Dihydroxy-5-(methylthio)pent-1-en-3-one. Reaction R07394. No gene is listed for this step.
Alternative to steps 8-9: 2,3-Diketo-5-methylthiopentyl-1-phosphate => 1,2-Dihydroxy-5-(methylthio)pent-1-en-3-one. 2,3-Diketo-5-methylthiopentyl-1-phosphate + H2O <=> 1,2-Dihydroxy-5-(methylthio)pent-1-en-3-one + Orthophosphate (R07395, EC 3.1.3.77). Catalysed by enolase-phosphatase E1: enoph1 (116051059).
10. 1,2-Dihydroxy-5-(methylthio)pent-1-en-3-one => 4-Methylthio-2-oxobutanoic acid. 1,2-Dihydroxy-5-(methylthio)pent-1-en-3-one + Oxygen <=> 4-Methylthio-2-oxobutanoic acid + Formate (R07364, EC 1.13.11.54). Catalysed by 1,2-dihydroxy-3-keto-5-methylthiopentene dioxygenase: adi1 (116065801).
11. 4-Methylthio-2-oxobutanoic acid => L-Methionine. 4-Methylthio-2-oxobutanoic acid + L-Glutamate <=> L-Methionine + 2-Oxoglutarate (R07396, EC 2.6.1.5). Catalysed by tyrosine aminotransferase: tat (116040169).

Methionine degradation (module M00035, complete in this genome)
1. L-Methionine => S-Adenosyl-L-methionine. Reaction R00177 (mat2al, 116060942, mat1a, mat2ab, mat2b, mat2aa), as in step 1 of module M00034.
2. S-Adenosyl-L-methionine => S-Adenosyl-L-homocysteine. S-Adenosyl-L-methionine + DNA cytosine <=> S-Adenosyl-L-homocysteine + 5-Methylcytosine in DNA (R04858, EC 2.1.1.37). Catalysed by DNA (cytosine-5)-methyltransferase 1: dnmt1 (116059318); DNA (cytosine-5)-methyltransferase 3: 116066336, 116057472; DNA (cytosine-5)-methyltransferase 3B: 116039113, dnmt3ba (116043578), dnmt3bb.1 (116039161).
3. S-Adenosyl-L-homocysteine => L-Homocysteine. S-Adenosyl-L-homocysteine + H2O <=> Adenosine + L-Homocysteine (R00192, EC 3.13.2.1). Catalysed by adenosylhomocysteinase: 116041530, ahcy (116051119), 116062653, ahcyl2b (116039742), ahcyl1 (116040741).
4. L-Serine + L-Homocysteine => L-Cystathionine. L-Serine + L-Homocysteine <=> L-Cystathionine + H2O (R01290, EC 4.2.1.22). Catalysed by cystathionine beta-synthase: cbsb (116059043), 116044613.

Further reactions
L-Cystathionine => L-Homocysteine. L-Cystathionine + H2O <=> L-Homocysteine + Ammonia + Pyruvate (R01286, EC 4.4.1.13). Catalysed by kynurenine---oxoglutarate transaminase / cysteine-S-conjugate beta-lyase / glutamine---phenylpyruvate transaminase: kyat1 (116062917), 116063354.
L-Homocysteine => L-Methionine. 5-Methyltetrahydrofolate + L-Homocysteine <=> Tetrahydrofolate + L-Methionine (R00946, EC 2.1.1.13). Catalysed by 5-methyltetrahydrofolate--homocysteine methyltransferase: mtr (116067429).
L-Cystathionine <=> L-Cysteine. L-Cystathionine + H2O <=> L-Cysteine + Ammonia + 2-Oxobutanoate (R01001, EC 4.4.1.1). Catalysed by cystathionine gamma-lyase: cth (116055346).
4-Methylthio-2-oxobutanoic acid => L-Methionine. L-Methionine + H2O + Oxygen <=> 4-Methylthio-2-oxobutanoic acid + Ammonia + Hydrogen peroxide (R00648, EC 1.4.3.2). Catalysed by L-amino-acid oxidase: 116052108, 116052105, 116052106, 116052109, 116052146, il4i1 (116038885).
S-Adenosyl-L-methionine => S-Adenosyl-L-homocysteine. S-Adenosyl-L-methionine + Glycine <=> S-Adenosyl-L-homocysteine + Sarcosine (R00367, EC 2.1.1.20). Catalysed by glycine N-methyltransferase: gnmt (116042433).
S-Adenosylmethioninamine => 5'-Methylthioadenosine. S-Adenosylmethioninamine + Spermidine <=> 5'-Methylthioadenosine + Spermine (R02869, EC 2.5.1.22). Catalysed by spermine synthase: sms (116064798).
1,2-Dihydroxy-5-(methylthio)pent-1-en-3-one => 3-(Methylthio)propanoate. 1,2-Dihydroxy-5-(methylthio)pent-1-en-3-one + Oxygen <=> 3-(Methylthio)propanoate + Formate + CO (R07363, EC 1.13.11.53). Catalysed by 1,2-dihydroxy-3-keto-5-methylthiopentene dioxygenase: adi1.
L-Homocysteine => L-Methionine. Betaine + L-Homocysteine <=> N,N-Dimethylglycine + L-Methionine (R02821, EC 2.1.1.5). Catalysed by betaine-homocysteine S-methyltransferase: 116054168, 116054167, bhmt (116062994), 116056791.
L-Homocysteine => L-Methionine. S-Methyl-L-methionine + L-Homocysteine <=> 2 L-Methionine (R11063, EC 2.1.1.10). Catalysed by homocysteine S-methyltransferase: zgc:172121 (116058905).
2-Oxobutanoate <=> (S)-2-Aminobutanoate. (S)-2-Aminobutanoate + 2-Oxoglutarate <=> 2-Oxobutanoate + L-Glutamate (R10991, EC 2.6.1.42). Catalysed by branched-chain amino acid aminotransferase: bcat1 (116054781), bcat2 (116063826).
(S)-2-Aminobutanoate => gamma-L-Glutamyl-L-2-aminobutyrate. ATP + L-Glutamate + (S)-2-Aminobutanoate <=> ADP + Orthophosphate + gamma-L-Glutamyl-L-2-aminobutyrate (R10993, EC 6.3.2.2). Catalysed by glutamate---cysteine ligase catalytic subunit: gclc (116052817); glutamate---cysteine ligase regulatory subunit: gclm (116055255).
gamma-L-Glutamyl-L-2-aminobutyrate => Ophthalmate. ATP + gamma-L-Glutamyl-L-2-aminobutyrate + Glycine <=> ADP + Orthophosphate + Ophthalmate (R10994, EC 6.3.2.3). Catalysed by glutathione synthase: gss (116040953).
2-Oxobutanoate <=> (S)-2-Aminobutanoate. L-Alanine + 2-Oxobutanoate <=> Pyruvate + (S)-2-Aminobutanoate (R10992, EC 2.6.1.44). Catalysed by alanine-glyoxylate transaminase / (R)-3-amino-2-methylpropionate-pyruvate transaminase: agxt2 (116062799).
L-Cysteine <=> Pyruvate. L-Cysteine + H2O <=> Hydrogen sulfide + Pyruvate + Ammonia (R00782, EC 4.4.1.1, 4.4.1.13). Catalysed by kynurenine---oxoglutarate transaminase / cysteine-S-conjugate beta-lyase / glutamine---phenylpyruvate transaminase: kyat1, 116063354; cystathionine gamma-lyase: cth.
L-Cysteine => 3-Sulfino-L-alanine. L-Cysteine + Oxygen <=> 3-Sulfino-L-alanine (R00893, EC 1.13.11.20). Catalysed by cysteine dioxygenase: cdo1 (116054151).
3-Sulfino-L-alanine => 3-Sulfinylpyruvate. 3-Sulfino-L-alanine + 2-Oxoglutarate <=> 3-Sulfinylpyruvate + L-Glutamate (R02619, EC 2.6.1.1). Catalysed by aspartate aminotransferase, cytoplasmic: 116049894, got1l1 (116053895), got1 (116053917); aspartate aminotransferase, mitochondrial: got2b (116060591).
Mercaptopyruvate => 3-Mercaptolactate. 3-Mercaptolactate + NAD+ <=> Mercaptopyruvate + NADH + H+ (R03104, EC 1.1.1.27). Catalysed by L-lactate dehydrogenase: ldhba (116062250), 116038447, ldha (116038740).
Mercaptopyruvate => Pyruvate. Mercaptopyruvate + Thioredoxin <=> Hydrogen sulfide + Pyruvate + Thioredoxin disulfide (R03105, EC 2.8.1.2). Catalysed by thiosulfate/3-mercaptopyruvate sulfurtransferase: 116043006, mpst (116065280).
L-Cysteine <=> Mercaptopyruvate. L-Cysteine + 2-Oxoglutarate <=> Mercaptopyruvate + Glutamate (R00896, EC 2.6.1.1). Catalysed by aspartate aminotransferase, cytoplasmic: 116049894, got1l1, got1; aspartate aminotransferase, mitochondrial: got2b.
L-Cysteate <=> 3-Sulfopyruvate. L-Cysteate + 2-Oxoglutarate <=> 3-Sulfopyruvate + L-Glutamate (R02433, EC 2.6.1.1). Catalysed by aspartate aminotransferase, cytoplasmic: 116049894, got1l1, got1; aspartate aminotransferase, mitochondrial: got2b.
L-Cystine => Thiocysteine. L-Cystine + H2O <=> Pyruvate + Ammonia + Thiocysteine (R02408, EC 4.4.1.1, 4.4.1.13). Catalysed by kynurenine---oxoglutarate transaminase / cysteine-S-conjugate beta-lyase / glutamine---phenylpyruvate transaminase: kyat1, 116063354; cystathionine gamma-lyase: cth.
L-Serine => Dehydroalanine. L-Serine <=> Dehydroalanine + H2O (R00590, EC 4.3.1.17). Catalysed by L-serine/L-threonine ammonia-lyase: sdsl (116042531), 116054482.
O-Phospho-L-serine <=> 3-Phosphonooxypyruvate. O-Phospho-L-serine + 2-Oxoglutarate <=> 3-Phosphonooxypyruvate + L-Glutamate (R04173, EC 2.6.1.52). Catalysed by phosphoserine aminotransferase: psat1 (116054267).
3-Phosphonooxypyruvate <=> 3-Phospho-D-glycerate. 3-Phospho-D-glycerate + NAD+ <=> 3-Phosphonooxypyruvate + NADH + H+ (R01513, EC 1.1.1.95). Catalysed by D-3-phosphoglycerate dehydrogenase / 2-oxoglutarate reductase: phgdh (116048770).
(2R)-3-Sulfolactate <=> 3-Sulfopyruvate. (2R)-3-Sulfolactate + NAD+ <=> 3-Sulfopyruvate + NADH + H+ (R07136, EC 1.1.1.37). Catalysed by malate dehydrogenase: mdh1ab (116061686), 116052168; malate dehydrogenase: mdh2 (116035224).

Compounds on the reference map, across all species
S-Adenosyl-L-methionine; S-Adenosyl-L-homocysteine; Pyruvate; L-Alanine; L-Aspartate; Glutathione; Sulfate; L-Serine; L-Methionine; Sulfite; L-Cysteine; 2-Oxobutanoate; L-Homocysteine; 5'-Methylthioadenosine; 3-Phospho-D-glycerate; L-Homoserine; Hydrogen sulfide; Methanethiol; L-Aspartate 4-semialdehyde; L-Cystine; L-Cysteate; 3-Sulfino-L-alanine; D-Cysteine; Mercaptopyruvate; O-Acetyl-L-serine; O-Phospho-L-serine; O-Acetyl-L-homoserine; O-Phospho-L-homoserine; O-Succinyl-L-homoserine; S-Adenosylmethioninamine; 4-Methylthio-2-oxobutanoic acid; 1-Aminocyclopropane-1-carboxylate; L-Homocystine; Thiocysteine; Dehydroalanine; L-Cystathionine; (S)-2-Aminobutanoate; L-Methionine S-oxide; 4-Phospho-L-aspartate; 5-Methylthio-D-ribose; N-Formylmethionine; 3-Phosphonooxypyruvate; S-Inosyl-L-homocysteine; S-Ribosyl-L-homocysteine; S-Methyl-5-thio-D-ribose 1-phosphate; S-Methyl-5-thio-D-ribulose 1-phosphate; Nicotianamine; Aminoacyl-L-methionine; S-Glutathionyl-L-cysteine; 3-Sulfinylpyruvate; 3-Sulfopyruvate; 3-Mercaptolactate; S-Sulfo-L-cysteine; Ethylene; 3-(Methylthio)propanoate; Sulfur dioxide; 1-Deoxy-D-xylulose 5-phosphate; HSO3-; (S)-3-Sulfolactate; (2R)-3-Sulfolactate; 1,2-Dihydroxy-5-(methylthio)pent-1-en-3-one; 2,3-Diketo-5-methylthiopentyl-1-phosphate; 2-Hydroxy-3-keto-5-methylthiopentenyl-1-phosphate; N-Acyl-L-homoserine lactone; 5'-S-Methyl-5'-thioinosine; gamma-L-Glutamyl-L-2-aminobutyrate; Ophthalmate; S-Methyl-1-thio-D-xylulose 5-phosphate

Modules complete in this genome
Methionine degradation (M00035)
Methionine salvage pathway (M00034)
Cysteine biosynthesis, homocysteine + serine => cysteine (M00338)

Related pathways
Glycolysis / Gluconeogenesis; Alanine, aspartate and glutamate metabolism; Glycine, serine and threonine metabolism; Valine, leucine and isoleucine biosynthesis; Taurine and hypotaurine metabolism; Glutathione metabolism; Pyruvate metabolism; Propanoate metabolism; Pantothenate and CoA biosynthesis; Terpenoid backbone biosynthesis; Sulfur metabolism
